Human T-cell leukemia virus 1 infection - Echinops telfairi (small Madagascar hedgehog)
KEGG pathway etf05166
Organism: Echinops telfairi (small Madagascar hedgehog) (Eukaryotes > Animals > Mammals > other Eutheria)
Projected from a reference pathway through KEGG orthologs, so not all of it need apply to this organism.
Class: Human Diseases > Infectious disease: viral

Interactions and regulation (reference wiring, genes placed by orthology):
Key: -> activation, -| inhibition, => induced expression, =| repressed expression, --- binding, -+- dissociation, ..> indirect effect, -/- lost interaction, ... state change.
MYC => CCND2
ITGAL/ITGB2 --- ICAM1
ICAM1 -> HRAS group (HRAS, KRAS, NRAS, 101649328 [NRAS])
HRAS group -> MAP2K1/MAP2K2
MAP2K1/MAP2K2 -> MAPK3/MAPK1
ICAM1 --- ITGAL/ITGB2
CALR/101661269 [CALR] -> Calcium cation (indirect effect)
Calcium cation -> PPP3CC group (PPP3CC, PPP3CA, PPP3CB, PPP3R2, PPP3R1)
PPP3CC group -> NFATC1 group (NFATC1, NFATC2, NFATC3, NFATC4) (dephosphorylation)
NFATC1 group => IL2
CANX -> Calcium cation (indirect effect)
IL2RB/IL2RG -> JAK1/JAK3
JAK1/JAK3 -> 101661325 [STAT5A]/101661010 [STAT5B] (phosphorylation)
101661325 [STAT5A]/101661010 [STAT5B] => IL2
B2M --- 101648901 [MHC1] group (101648901 [MHC1], 101651706 [MHC1], 101651748 [MHC1], 101656976 [MHC1], 101659346 [MHC1], 105979518 [MHC1])
FDPS -> HRAS group (indirect effect)
101653356 [CDKN2B] -| the complex of CDK4 + CCND1/CCND2/CCND3
the complex of CDK4 + CCND1/CCND2/CCND3 phosphorylates RB1
RB1 -+- E2F1/E2F2/E2F3
MAD1L1 -> the complex of BUB1B + MAD2L1 + BUB3
MAD2L1 -| CDC20
BUB1B -| JUN
ANAPC1 group (ANAPC1, ANAPC2, CDC27, ANAPC4, ANAPC5, CDC16, ANAPC7, CDC23, ANAPC10, ANAPC11, CDC26, ANAPC13, ANAPC15, ANAPC16, 101652249 [APC13], 115870563 [APC13], 101646928 [APC15], 101658016 [APC15], 101658135 [APC15], 101663033 [APC15]) -| PTTG1/101653299 [PTTG]; CCNB2 (ubiquitination)
PTTG1/101653299 [PTTG] -| ESPL1
ATM/ATR -> CHEK1/CHEK2 (phosphorylation)
CHEK1/CHEK2 -> TP53/101647784 [TP53] (phosphorylation)
TP53/101647784 [TP53] => CDKN1A
CDKN1A -| the complex of CCNA2 group (CCNA2, CCNA1, CCNE1, CCNE2) + CDK2
the complex of CCNA2 group + CDK2 phosphorylates RB1
123521593 [CDKN2A] -| the complex of CDK4 + CCND1/CCND2/CCND3
TNF -> TNFRSF1A
TNFRSF1A -> MAP3K1; MAP3K3 (indirect effect)
MAP3K3 -> the complex of IKBKB + IKBKG + CHUK (phosphorylation)
the complex of IKBKB + IKBKG + CHUK phosphorylates NFKBIA
NFKBIA -+- NFKB1/RELA
NFKB1/RELA => IL2; IL2RA; IL15; IL15RA; IL6/123522712 [IL6]; LTA; BCL2L1/101659262 [BCL2L1]; XIAP
MAP3K1 -> MAP2K4 (phosphorylation)
MAP2K4 -> MAPK8/MAPK9/MAPK10 (phosphorylation)
MAPK8/MAPK9/MAPK10 -> JUN (phosphorylation)
IL1R1/IL1R2 -> MAP3K3 (indirect effect)
PIK3R1 group (PIK3R1, PIK3R2, PIK3CD, PIK3CA, PIK3CB, 101657368 [PIK3R1_2_3]) -> Phosphatidylinositol-3,4,5-trisphosphate
Phosphatidylinositol-3,4,5-trisphosphate -> AKT2/AKT1/AKT3
AKT2/AKT1/AKT3 -> JUN; the complex of IKBKB + IKBKG + CHUK (indirect effect)
CD3D/CD3E/CD3G -> MAP3K3 (indirect effect)
LTBR -> MAP3K14 (indirect effect)
MAP3K14 -> CHUK (phosphorylation)
CHUK -> RELB/NFKB2
RELB/NFKB2 => IL2; IL2RA; IL15; IL15RA; IL6/123522712 [IL6]; LTA; BCL2L1/101659262 [BCL2L1]; XIAP
CD40 -> MAP3K14 (indirect effect)
TNFRSF13C -> MAP3K14 (indirect effect)
IKBKG -> CHUK
TGFB1/TGFB2/TGFB3 -> TGFBR1/TGFBR2
TGFBR1/TGFBR2 -> SMAD2/SMAD3 (phosphorylation)
ADCY1 group (ADCY1, ADCY2, ADCY3, ADCY4, ADCY5, ADCY6, ADCY7, ADCY8, ADCY9) -> 3',5'-Cyclic AMP
3',5'-Cyclic AMP -> PRKACA/PRKACB
PRKACA/PRKACB -> CREB1 group (CREB1, CREB3L1, CREB3, CREB3L2, CREB3L4, CREB3L3, ATF2, ATF4, CREB5, ATF6B) (phosphorylation)
CREB1 group => CCND1
NFYB => 101638712 [MHC2] group (101638712 [MHC2], 101639035 [MHC2], 101651698 [MHC2], 101652007 [MHC2], 101652643 [MHC2], 101655267 [MHC2], 101655577 [MHC2], 123522014 [MHC2])
the complex of SRF + ELK4 group (ELK4, ELK1, SPI1, ETS1, ETS2) => FOS; EGR1; FOSL1; EGR2
TCF3 => POLB/101657073 [POLB]; LCK; BAX; CDKN2C
MYC => TERT

Genes:
FDPS (101639271): farnesyl pyrophosphate synthase isoform X1 [K00787; EC 2.5.1.1, 2.5.1.10]
PIK3CD (101640675): phosphatidylinositol 4,5-bisphosphate 3-kinase catalytic subunit delta isoform [K00922; EC 2.7.1.153]
PIK3CA (101641853): phosphatidylinositol 4,5-bisphosphate 3-kinase catalytic subunit alpha isoform [K00922; EC 2.7.1.153]
PIK3CB (101654217): phosphatidylinositol 4,5-bisphosphate 3-kinase catalytic subunit beta isoform [K00922; EC 2.7.1.153]
CDK4 (101654378): cyclin-dependent kinase 4 [K02089; EC 2.7.11.22]
BAX (101646711): apoptosis regulator BAX [K02159]
BUB3 (101655325): mitotic checkpoint protein BUB3 [K02180]
CDK2 (101642843): cyclin-dependent kinase 2 isoform X2 [K02206; EC 2.7.11.22]
CHEK1 (101640005): serine/threonine-protein kinase Chk1 [K02216; EC 2.7.11.1]
101657073: DNA polymerase beta [K02330; EC 2.7.7.7, 4.2.99.-]
POLB (101657318): DNA polymerase beta [K02330; EC 2.7.7.7, 4.2.99.-]
ESPL1 (101651389): separin [K02365; EC 3.4.22.49]
MAD2L1 (101641075): mitotic spindle assembly checkpoint protein MAD2A [K02537]
NFKB1 (101662652): nuclear factor NF-kappa-B p105 subunit isoform X1 [K02580]
PIK3R1 (101655654): phosphatidylinositol 3-kinase regulatory subunit alpha isoform X1 [K02649]
101657368: phosphoinositide-3-kinase regulatory subunit alpha/beta/delta [K02649]
PIK3R2 (101659995): phosphatidylinositol 3-kinase regulatory subunit beta [K02649]
ETS1 (101661568): protein C-ets-1 isoform X2 [K02678]
HRAS (101663997): GTPase HRas isoform X1 [K02833]
TBP (101649806): TATA-box-binding protein [K03120]
TBPL2 (101650612): TATA box-binding protein-like 2 [K03120]
TBPL1 (101655218): TATA box-binding protein-like 1 [K03120]
TNF (101654642): tumor necrosis factor [K03156]
TNFRSF1A (101657422): tumor necrosis factor receptor superfamily member 1A [K03158]
LTBR (101658048): tumor necrosis factor receptor superfamily member 3 [K03159]
CD40 (123522305): tumor necrosis factor receptor superfamily member 5 [K03160]
ANAPC1 (101638079): anaphase-promoting complex subunit 1 isoform X3 [K03348]
ANAPC2 (101650083): anaphase-promoting complex subunit 2 [K03349]
CDC27 (101651985): cell division cycle protein 27 homolog isoform X1 [K03350]
ANAPC4 (101652403): anaphase-promoting complex subunit 4 isoform X1 [K03351]
ANAPC5 (101660578): anaphase-promoting complex subunit 5 [K03352]
CDC16 (101646468): cell division cycle protein 16 homolog [K03353]
ANAPC7 (101659639): anaphase-promoting complex subunit 7 isoform X2 [K03354]
CDC23 (101638001): cell division cycle protein 23 homolog [K03355]
ANAPC10 (101664573): anaphase-promoting complex subunit 10 isoform X1 [K03357]
ANAPC11 (101646282): anaphase-promoting complex subunit 11 [K03358]
CDC26 (101641766): anaphase-promoting complex subunit CDC26 isoform X1 [K03359]
CDC20 (101643999): cell division cycle protein 20 homolog [K03363]
PRKACA (101645802): cAMP-dependent protein kinase catalytic subunit alpha isoform X2 [K04345; EC 2.7.11.11]
PRKACB (101649991): cAMP-dependent protein kinase catalytic subunit beta isoform X1 [K04345; EC 2.7.11.11]
PPP3CC (101638696): serine/threonine-protein phosphatase 2B catalytic subunit gamma isoform isoform X1 [K04348; EC 3.1.3.16]
PPP3CA (101639952): serine/threonine-protein phosphatase 2B catalytic subunit alpha isoform [K04348; EC 3.1.3.16]
PPP3CB (101642124): serine/threonine-protein phosphatase 2B catalytic subunit beta isoform isoform X4 [K04348; EC 3.1.3.16]
MAP2K1 (101650474): dual specificity mitogen-activated protein kinase kinase 1 [K04368; EC 2.7.12.2]
MAP2K2 (101643986): dual specificity mitogen-activated protein kinase kinase 2 [K04369; EC 2.7.12.2]
MAPK3 (101648971): mitogen-activated protein kinase 3 [K04371; EC 2.7.11.24]
MAPK1 (101661786): mitogen-activated protein kinase 1 [K04371; EC 2.7.11.24]
ATF4 (101650311): cyclic AMP-dependent transcription factor ATF-4 [K04374]
ELK1 (101647149): ETS domain-containing protein Elk-1 [K04375]
ELK4 (101643890): ETS domain-containing protein Elk-4 [K04376]
MYC (101649029): myc proto-oncogene protein isoform X3 [K04377]
SRF (101644600): serum response factor isoform X1 [K04378]
FOS (101656124): proto-oncogene c-Fos [K04379]
IL1R1 (101660872): interleukin-1 receptor type 1 isoform X1 [K04386]
IL1R2 (101661183): interleukin-1 receptor type 2 [K04387]
TGFBR2 (101660774): TGF-beta receptor type-2 [K04388; EC 2.7.11.30]
MAP3K1 (101645836): mitogen-activated protein kinase kinase kinase 1 [K04416; EC 2.7.11.25]
MAP3K3 (101657417): mitogen-activated protein kinase kinase kinase 3 [K04421; EC 2.7.11.25]
MAP2K4 (101647011): dual specificity mitogen-activated protein kinase kinase 4 isoform X1 [K04430; EC 2.7.12.2]
MAPK8 (101645489): mitogen-activated protein kinase 8 isoform X1 [K04440; EC 2.7.11.24]
MAPK9 (101653598): mitogen-activated protein kinase 9 isoform X1 [K04440; EC 2.7.11.24]
MAPK10 (101654493): mitogen-activated protein kinase 10 isoform X1 [K04440; EC 2.7.11.24]
NFATC1 (101641174): nuclear factor of activated T-cells, cytoplasmic 1 isoform X1 [K04446]
JUN (101656959): transcription factor AP-1 [K04448]
ATF2 (101656771): cyclic AMP-dependent transcription factor ATF-2 isoform X1 [K04450]
101647784: LOW QUALITY PROTEIN: cellular tumor antigen p53-like [K04451]
TP53 (101656530): cellular tumor antigen p53 [K04451]
AKT2 (101643102): RAC-beta serine/threonine-protein kinase [K04456; EC 2.7.11.1]
AKT1 (101649881): RAC-alpha serine/threonine-protein kinase [K04456; EC 2.7.11.1]
AKT3 (101655315): RAC-gamma serine/threonine-protein kinase isoform X1 [K04456; EC 2.7.11.1]
MAP3K14 (101650553): mitogen-activated protein kinase kinase kinase 14 [K04466; EC 2.7.11.25]
CHUK (101649582): inhibitor of nuclear factor kappa-B kinase subunit alpha [K04467; EC 2.7.11.10]
NFKB2 (101654694): nuclear factor NF-kappa-B p100 subunit isoform X2 [K04469]
CREBBP (101641939): CREB-binding protein [K04498; EC 2.3.1.48]
EP300 (101647070): histone acetyltransferase p300 isoform X2 [K04498; EC 2.3.1.48]
SMAD2 (101642964): mothers against decapentaplegic homolog 2 isoform X1 [K04500]
SMAD4 (101648760): mothers against decapentaplegic homolog 4 [K04501]
FOSL1 (101642188): fos-related antigen 1 isoform X1 [K04502]
CCND1 (101657154): G1/S-specific cyclin-D1 [K04503]
BCL2L1 (101644838): bcl-2-like protein 1 isoform X1 [K04570]
101659262: bcl-2-like protein 1 [K04570]
TGFBR1 (101652427): TGF-beta receptor type-1 [K04674; EC 2.7.11.30]
101653356: cyclin-dependent kinase 4 inhibitor B [K04685]
XIAP (101662600): E3 ubiquitin-protein ligase XIAP [K04725; EC 2.3.2.27]
ATM (101649302): serine-protein kinase ATM [K04728; EC 2.7.11.1]
NFKBIA (101656238): NF-kappa-B inhibitor alpha [K04734]
RELA (101663870): transcription factor p65 [K04735]
IL2RA (101638943): interleukin-2 receptor subunit alpha [K05068]
IL2RB (101664105): interleukin-2 receptor subunit beta [K05069]
IL2RG (101657280): LOW QUALITY PROTEIN: cytokine receptor common subunit gamma [K05070]
IL15RA (101638625): interleukin-15 receptor subunit alpha [K05074]
TNFRSF13C (101657801): tumor necrosis factor receptor superfamily member 13C [K05151]
IL6 (101644240): interleukin-6 [K05405]
123522712: interleukin 6 [K05405]
IL2 (101658181): interleukin-2 [K05429]
IL15 (101652010): interleukin-15 isoform X3 [K05433]
LTA (101654325): lymphotoxin-alpha [K05468]
ITGAL (101663621): integrin alpha-L [K05718]
TSPO (101660748): translocator protein [K05770]
TSPO2 (101663436): translocator protein 2 [K05770]
LCK (101638066): tyrosine-protein kinase Lck [K05856; EC 2.7.10.2]
101653907: voltage-dependent anion-selective channel protein 1-like [K05862]
VDAC1 (101656727): voltage-dependent anion-selective channel protein 1 [K05862]
SLC25A5 (101638395): ADP/ATP translocase 2 [K05863]
SLC25A31 (101643848): ADP/ATP translocase 4 [K05863]
SLC25A4 (101646088): ADP/ATP translocase 1 [K05863]
101648707: ADP/ATP translocase 2 [K05863]
101649341: ADP/ATP translocase 2-like [K05863]
101653289: LOW QUALITY PROTEIN: ADP/ATP translocase 2-like [K05863]
101655091: ADP/ATP translocase 3 [K05863]
CREB1 (101646557): cyclic AMP-responsive element-binding protein 1 isoform X1 [K05870]
KAT2A (101655246): histone acetyltransferase KAT2A isoform X2 [K06062; EC 2.3.1.48]
KAT2B (101662560): histone acetyltransferase KAT2B [K06062; EC 2.3.1.48]
PPP3R2 (101647023): calcineurin subunit B type 2 [K06268]
PPP3R1 (101660901): calcineurin subunit B type 1 [K06268]
TLN2 (101649891): talin-2 [K06271]
TLN1 (101655067): talin-1 isoform X3 [K06271]
CD3D (101663960): T-cell surface glycoprotein CD3 delta chain [K06450]
CD3E (101656529): T-cell surface glycoprotein CD3 epsilon chain [K06451]
CD3G (101663650): T-cell surface glycoprotein CD3 gamma chain [K06452]
CD4 (101661201): T-cell surface glycoprotein CD4 [K06454]
ITGB2 (101642606): integrin beta-2 [K06464]
ICAM1 (101651441): intercellular adhesion molecule 1 [K06490]
RB1 (101646101): retinoblastoma-associated protein isoform X5 [K06618]
E2F3 (101646404): transcription factor E2F3 [K06620]
123521593: cyclin-dependent kinase 4 inhibitor B-like [K06621]
CDKN2C (101647907): cyclin-dependent kinase 4 inhibitor C [K06622]
CDKN1A (101660587): cyclin-dependent kinase inhibitor 1 [K06625]
CCNE1 (101649401): G1/S-specific cyclin-E1 isoform X1 [K06626]
CCNE2 (101651720): G1/S-specific cyclin-E2 [K06626]
CCNA2 (101642639): cyclin-A2 [K06627]
CCNA1 (101657266): cyclin-A1 [K06627]
PTTG1 (101640845): securin isoform X2 [K06635]
101653299: securin-like [K06635]
BUB1B (101650270): mitotic checkpoint serine/threonine-protein kinase BUB1 beta isoform X1 [K06637; EC 2.7.11.1]
ATR (101647559): serine/threonine-protein kinase ATR [K06640; EC 2.7.11.1]
CHEK2 (101654360): serine/threonine-protein kinase Chk2 [K06641; EC 2.7.11.1]
MAD1L1 (101661634): mitotic spindle assembly checkpoint protein MAD1 [K06679]
NRP1 (101653019): neuropilin-1 isoform X2 [K06724]
101648901: HLA class I histocompatibility antigen, alpha chain G-like [K06751]
101651706: HLA class I histocompatibility antigen, B alpha chain-like isoform X2 [K06751]
101651748: patr class I histocompatibility antigen, A-2 alpha chain-like isoform X2 [K06751]
101656976: HLA class I histocompatibility antigen, alpha chain G-like isoform X1 [K06751]
101659346: class I histocompatibility antigen, Gogo-C*0203 alpha chain isoform X1 [K06751]
105979518: LOW QUALITY PROTEIN: patr class I histocompatibility antigen, B-2 alpha chain-like [K06751]
101638712: mamu class II histocompatibility antigen, DR alpha chain-like [K06752]
101639035: mamu class II histocompatibility antigen, DR alpha chain-like [K06752]
101651698: HLA class II histocompatibility antigen, DM beta chain [K06752]
101652007: HLA class II histocompatibility antigen, DM alpha chain isoform X1 [K06752]
101652643: HLA class II histocompatibility antigen, DO alpha chain [K06752]
101655267: mamu class II histocompatibility antigen, DR alpha chain-like [K06752]
101655577: HLA class II histocompatibility antigen, DR beta 5 chain-like [K06752]
123522014: HLA class II histocompatibility antigen, DO beta chain-like [K06752]
IKBKB (101657011): inhibitor of nuclear factor kappa-B kinase subunit beta [K07209; EC 2.7.11.10]
IKBKG (101648136): NF-kappa-B essential modulator isoform X1 [K07210]
SLC2A1 (101659113): solute carrier family 2, facilitated glucose transporter member 1 [K07299]
KRAS (101639926): GTPase KRas isoform X3 [K07827]
101649328: GTPase NRas-like [K07828]
NRAS (101653520): GTPase NRas [K07828]
101641697: GTP-binding nuclear protein Ran-like [K07936]
RAN (101653257): GTP-binding nuclear protein Ran [K07936]
101653849: GTP-binding nuclear protein Ran-like [K07936]
105978975: GTP-binding nuclear protein Ran-like [K07936]
115870135: GTP-binding nuclear protein Ran-like [K07936]
ADCY1 (101661014): adenylate cyclase type 1 [K08041; EC 4.6.1.1]
ADCY2 (101645045): adenylate cyclase type 2 [K08042; EC 4.6.1.1]
ADCY3 (101646509): adenylate cyclase type 3 [K08043; EC 4.6.1.1]
ADCY4 (101644952): adenylate cyclase type 4 isoform X1 [K08044; EC 4.6.1.1]
ADCY5 (101646822): adenylate cyclase type 5 [K08045; EC 4.6.1.1]
ADCY6 (101650470): adenylate cyclase type 6 isoform X1 [K08046; EC 4.6.1.1]
ADCY7 (101640587): LOW QUALITY PROTEIN: adenylate cyclase type 7 [K08047; EC 4.6.1.1]
ADCY8 (101652236): adenylate cyclase type 8 isoform X1 [K08048; EC 4.6.1.1]
ADCY9 (101662031): adenylate cyclase type 9 [K08049; EC 4.6.1.1]
CANX (101656938): calnexin [K08054]
B2M (101653058): beta-2-microglobulin [K08055]
CALR (101651535): calreticulin [K08057]
101661269: calreticulin-like [K08057]
NFYB (101641911): nuclear transcription factor Y subunit beta [K08065]
TRRAP (101661316): transformation/transcription domain-associated protein isoform X5 [K08874]
CREB5 (101648034): cyclic AMP-responsive element-binding protein 5 isoform X2 [K09047]
CREB3L1 (101639977): cyclic AMP-responsive element-binding protein 3-like protein 1 [K09048]
CREB3 (101648900): cyclic AMP-responsive element-binding protein 3 isoform X1 [K09048]
CREB3L2 (101653565): cyclic AMP-responsive element-binding protein 3-like protein 2 [K09048]
CREB3L4 (101654039): cyclic AMP-responsive element-binding protein 3-like protein 4 isoform X3 [K09048]
CREB3L3 (101654666): cyclic AMP-responsive element-binding protein 3-like protein 3 isoform X2 [K09048]
ATF6B (101662802): cyclic AMP-dependent transcription factor ATF-6 beta isoform X2 [K09049]
TCF3 (101640028): transcription factor E2-alpha [K09063]
EGR1 (101639897): early growth response protein 1 [K09203]
RELB (101643323): transcription factor RelB [K09253]
MSX2 (101637888): homeobox protein MSX-2 [K09341]
MSX1 (101660314): homeobox protein MSX-1 [K09341]
E2F2 (101661819): transcription factor E2F2 [K09389]
SPI1 (123521788): transcription factor PU.1 [K09438]
CCND2 (101657079): G1/S-specific cyclin-D2 [K10151]
CCND3 (101639447): G1/S-specific cyclin-D3 [K10152]
TERT (101656544): telomerase reverse transcriptase [K11126; EC 2.7.7.49]
JAK1 (101664197): tyrosine-protein kinase JAK1 isoform X1 [K11217; EC 2.7.10.2]
JAK3 (101641163): tyrosine-protein kinase JAK3 [K11218; EC 2.7.10.2]
101661325: signal transducer and activator of transcription 5A [K11223]
101661010: signal transducer and activator of transcription 5B [K11224]
KAT5 (101639156): histone acetyltransferase KAT5 isoform X1 [K11304; EC 2.3.1.48]
DLG1 (101656004): disks large homolog 1 isoform X1 [K12076]
101652249: anaphase-promoting complex subunit 13 [K12456]
ANAPC13 (105979806): anaphase-promoting complex subunit 13 [K12456]
115870563: anaphase-promoting complex subunit 13-like [K12456]
EGR2 (101651553): E3 SUMO-protein ligase EGR2 isoform X1 [K12496]
TGFB1 (101650988): transforming growth factor beta-1 proprotein [K13375]
TGFB2 (101639819): transforming growth factor beta-2 proprotein isoform X2 [K13376]
TGFB3 (101642513): transforming growth factor beta-3 proprotein [K13377]
XPO1 (101646285): exportin-1 [K14290]
VDAC2 (101649902): voltage-dependent anion-selective channel protein 2 [K15040]
VDAC3 (101642569): voltage-dependent anion-selective channel protein 3 isoform X2 [K15041]
RANBP3 (101643987): Ran-binding protein 3 [K15304]
VAC14 (101647940): vacuole morphology and inheritance protein 14 [K15305]
RANBP1 (101651749): Ran-binding protein 1 [K15306]
GPS2 (101648195): G protein pathway suppressor 2 isoform X2 [K15307]
ZFP36 (101640080): mRNA decay activator protein ZFP36 [K15308]
CRTC1 (101648667): CREB-regulated transcription coactivator 1 [K15309]
CRTC2 (101653725): CREB-regulated transcription coactivator 2 [K16333]
CRTC3 (101649936): CREB-regulated transcription coactivator 3 [K16334]
NFATC2 (101639478): nuclear factor of activated T-cells, cytoplasmic 2 [K17332]
NFATC3 (101664022): nuclear factor of activated T-cells, cytoplasmic 3 [K17333]
NFATC4 (101645262): nuclear factor of activated T-cells, cytoplasmic 4 isoform X1 [K17334]
E2F1 (101660509): transcription factor E2F1 [K17454]
CCNB2 (101641440): G2/mitotic-specific cyclin-B2 [K21770]
ETS2 (101656630): protein C-ets-2 [K21932]
SMAD3 (105979476): mothers against decapentaplegic homolog 3 [K23605]
101646928: anaphase-promoting complex subunit 15-like [K25228]
ANAPC15 (101656706): anaphase-promoting complex subunit 15 [K25228]
101658016: anaphase-promoting complex subunit 15 [K25228]
101658135: anaphase-promoting complex subunit 15-like [K25228]
101663033: anaphase-promoting complex subunit 15-like [K25228]
ANAPC16 (101638137): anaphase-promoting complex subunit 16 [K25229]
